Methylglyoxal degradation in Mariprofundus ferrinatatus

Class: Secondary metabolite metabolism. Proteins placed by automatic annotation (unreviewed entries).

Sub-pathway: (R)-lactate from methylglyoxal
Step 2 of 2: hydroxyacylglutathione hydrolase (EC 3.1.2.6). Genes: gloB (Ga0123462_1663, A0A2K8L5F8)
  an S-(2-hydroxyacyl)glutathione + H2O = a 2-hydroxy carboxylate + glutathione + H(+) [RHEA:21864]
